Organism: Vaccinium macrocarpon
Source: MapMan bin assignment (PLAZA 5.0)

Genes assigned to this bin (28):
vmacro09620, vmacro14794, vmacro23266, vmacro18700, vmacro19418, vmacro02737, vmacro22824, vmacro15501, vmacro21131, vmacro00515, vmacro15939, vmacro22432, vmacro03567, vmacro04617, vmacro03575, vmacro05434, vmacro04616, vmacro23456, vmacro21877, vmacro00972, vmacro23314, vmacro19981, vmacro21382, vmacro22804, vmacro12347,
vmacro01914, vmacro07873, vmacro04366

MapMan bin: Protein modification > phosphorylation > TKL protein kinase superfamily > protein kinase (LRR-XI)
Identifier: 18.4.1.11
Parent bin: Protein modification > phosphorylation > TKL protein kinase superfamily
